EMBL GEMs Anaeromassilibacillus senegalensis mt9: Aromatic Compound degradation
Organism: Anaeromassilibacillus senegalensis mt9
5 reactions and 1 gene.
The model file names no subsystems; reactions are grouped by the subsystem or pathway that their identifiers have in BiGG, VMH, KEGG or MetaCyc, so a group may be only a fragment of its pathway.

1. Benzoylsuccinyl-CoA thiolase
   Coenzyme A + 4 H+ + O-Succinylbenzoyl-CoA ⇌ Succinyl-CoA + Benzoyl-CoA  (cytosol)

2. Benzaldehyde dehydrogenase, EC 1.2.1.29
   H2O + Nicotinamide adenine dinucleotide + Benzaldehyde → 2 H+ + Nicotinamide adenine dinucleotide - reduced + Benzoate  (cytosol)
   Genes: WP_050698808.1

3. VNDH 2, EC 1.2.1.64
   H2O + Nicotinamide adenine dinucleotide + 4-Hydroxybenzaldehyde → 4-Hydroxybenzoate + 2 H+ + Nicotinamide adenine dinucleotide - reduced  (cytosol)
   Genes: WP_050698808.1

4. 4-hydroxybenzoate--coenzyme A ligase, EC 6.2.1.27
   4-Hydroxybenzoate + ATP + Coenzyme A → AMP + Diphosphate + 4 hydroxybenoyl CoA  (cytosol)

5. 4-hydroxybenzoylCoA reducatse
   6 H+ + 4 hydroxybenoyl CoA + Ferredoxin (reduced form 4:2) → H2O + Benzoyl-CoA + Ferredoxin (oxidized form 4:2)  (cytosol)